# protein > degradation > ubiquitin > ubiquitin protease;protein

Organism: Chlamydomonas reinhardtii
Source: MapMan bin assignment (MapMan 3, JGI v5.5)

protein > degradation > ubiquitin > ubiquitin protease;protein > degradation (4):
CHLRE_03g191900v5, CHLRE_06g248950v5, CHLRE_06g265150v5, CHLRE_07g336200v5

Parent bin: protein > degradation > ubiquitin
Child terms with annotated genes: protein > degradation > ubiquitin > ubiquitin protease;protein > degradation (4)
